Dicarboxylic acid biosynthesis (C16DCA) in Yarrowia lipolytica CLIB122
Subsystem of iYLI647 (YeastsModels), a genome-scale metabolic model of Yarrowia lipolytica CLIB122. It holds 3 reactions and 7 genes.

1. Hexadecanoate hydroxylase
   H + Nicotinamide adenine dinucleotide phosphate reduced + O2 + Hexadecanoate n C160 -> H2O + Nicotinamide adenine dinucleotide phosphate + omega-hydroxy-hexadecanoate  (cytoplasm)
   Genes: YALI0F01320g and YALI0D04422g

2. Fatty alcohol oxidase (hexadecanoate)
   O2 + omega-hydroxy-hexadecanoate -> Hydrogen_peroxide + omega-oxo-hexadecanoate  (cytoplasm)
   Genes: YALI0B14014g

3. Aldehyde dehydrogenase (hydroxy-hexadecanoate)
   H2O + Nicotinamide adenine dinucleotide + omega-oxo-hexadecanoate -> H + Nicotinamide adenine dinucleotide reduced + Hexadecanedioate  (cytoplasm)
   Genes: YALI0B01298g and YALI0E15400g and YALI0A17875g and YALI0F23793g